Pentose phosphate pathway in Buchnera aphidicola BCc

Class: Carbohydrate degradation. Proteins placed by automatic annotation (unreviewed entries).

Sub-pathway: D-ribose 5-phosphate from D-ribulose 5-phosphate (non-oxidative stage)
Step 1 of 1: ribose-5-phosphate isomerase (EC 5.3.1.6). Genes: rpiA (BCc_259, Q057H5)
  aldehydo-D-ribose 5-phosphate = D-ribulose 5-phosphate [RHEA:14657]

Sub-pathway: D-ribulose 5-phosphate from D-glucose 6-phosphate (oxidative stage)
Step 1 of 3: glucose-6-phosphate dehydrogenase (NADP(+)) (EC 1.1.1.49); glucose-6-phosphate dehydrogenase [NAD(P)(+)] (EC 1.1.1.363). Genes: zwf (BCc_199, Q057M8)
  D-glucose 6-phosphate + NADP(+) = 6-phospho-D-glucono-1,5-lactone + NADPH + H(+) [RHEA:15841]
Step 3 of 3: phosphogluconate dehydrogenase (NADP(+)-dependent, decarboxylating) (EC 1.1.1.44). Genes: gnsD (BCc_071, Q058A0)
  6-phospho-D-gluconate + NADP(+) = D-ribulose 5-phosphate + CO2 + NADPH [RHEA:10116]
